Purine metabolism - Spiroplasma sp. NBRC 100390
KEGG pathway sprn00230
Organism: Spiroplasma sp. NBRC 100390 (Prokaryotes > Bacteria > Mycoplasmatota > Spiroplasma)
The steps and any description are KEGG's general ones. This genome's genes are matched to them by orthology.
Class: Metabolism > Nucleotide metabolism

## Guanine ribonucleotide biosynthesis, IMP => GDP,GTP (module M00050, partly present)
1. IMP => Xanthosine 5'-phosphate. IMP + NAD+ + H2O <=> Xanthosine 5'-phosphate + NADH + H+ (R01130, EC 1.1.1.205). Catalysed by IMP dehydrogenase: guaB (S100390_v1c10430).
2. Xanthosine 5'-phosphate => GMP. ATP + Xanthosine 5'-phosphate + Ammonia <=> AMP + Diphosphate + GMP (R01230, EC 6.3.5.2). Catalysed by GMP synthase (glutamine-hydrolysing): guaA (S100390_v1c02600). Alternatively: ATP + Xanthosine 5'-phosphate + L-Glutamine + H2O <=> AMP + Diphosphate + GMP + L-Glutamate (R01231, EC 6.3.5.2). Catalysed by GMP synthase (glutamine-hydrolysing): guaA.
3. GMP <=> GDP. ATP + GMP <=> ADP + GDP (R00332, EC 2.7.4.8). Catalysed by guanylate kinase: gmk (S100390_v1c03020).
4. GDP <=> GTP. Reaction R00330. No gene is listed for this step.

## Adenine ribonucleotide biosynthesis, IMP => ADP,ATP (module M00049, partly present)
1. IMP => N6-(1,2-Dicarboxyethyl)-AMP. GTP + IMP + L-Aspartate <=> GDP + Orthophosphate + N6-(1,2-Dicarboxyethyl)-AMP (R01135, EC 6.3.4.4). Catalysed by adenylosuccinate synthase: purA (S100390_v1c01700).
2. N6-(1,2-Dicarboxyethyl)-AMP => AMP. N6-(1,2-Dicarboxyethyl)-AMP <=> Fumarate + AMP (R01083, EC 4.3.2.2). Catalysed by adenylosuccinate lyase: purB (S100390_v1c01710).
3. AMP <=> ADP. ATP + AMP <=> 2 ADP (R00127, EC 2.7.4.3). Catalysed by adenylate kinase: adk (S100390_v1c02250).
4. ADP <=> ATP. Reaction R00331. No gene is listed for this step.

## Further reactions
1-(5'-Phosphoribosyl)-5-amino-4-(N-succinocarboxamide)-imidazole <=> 1-(5'-Phosphoribosyl)-5-amino-4-imidazolecarboxamide. 1-(5'-Phosphoribosyl)-5-amino-4-(N-succinocarboxamide)-imidazole <=> Fumarate + 1-(5'-Phosphoribosyl)-5-amino-4-imidazolecarboxamide (R04559, EC 4.3.2.2). Catalysed by adenylosuccinate lyase: purB.
Inosine <=> Hypoxanthine. Inosine + Orthophosphate <=> Hypoxanthine + alpha-D-Ribose 1-phosphate (R01863, EC 2.4.2.1). Catalysed by purine-nucleoside phosphorylase: punA (S100390_v1c08960); purine-nucleoside phosphorylase: deoD (S100390_v1c04440), deoD (S100390_v1c02420).
Guanosine <=> Guanine. Guanosine + Orthophosphate <=> Guanine + alpha-D-Ribose 1-phosphate (R02147, EC 2.4.2.1). Catalysed by purine-nucleoside phosphorylase: punA; purine-nucleoside phosphorylase: deoD.
D-Ribose 5-phosphate => 5-Phospho-alpha-D-ribose 1-diphosphate. ATP + D-Ribose 5-phosphate <=> AMP + 5-Phospho-alpha-D-ribose 1-diphosphate (R01049, EC 2.7.6.1). Catalysed by ribose-phosphate pyrophosphokinase: prsA (S100390_v1c01150).
1-(5'-Phosphoribosyl)-5-amino-4-imidazolecarboxamide <=> 5-Amino-4-imidazolecarboxyamide. 1-(5'-Phosphoribosyl)-5-amino-4-imidazolecarboxamide + Diphosphate <=> 5-Amino-4-imidazolecarboxyamide + 5-Phospho-alpha-D-ribose 1-diphosphate (R04378, EC 2.4.2.7). Catalysed by adenine phosphoribosyltransferase: apt (S100390_v1c06000).
Hypoxanthine => IMP. IMP + Diphosphate <=> Hypoxanthine + 5-Phospho-alpha-D-ribose 1-diphosphate (R01132, EC 2.4.2.8). Catalysed by hypoxanthine phosphoribosyltransferase: hprT (S100390_v1c08200), hprT (S100390_v1c02590).
Adenine <=> Deoxyadenosine. Deoxyadenosine + Orthophosphate <=> Adenine + 2-Deoxy-D-ribose 1-phosphate (R02557, EC 2.4.2.1). Catalysed by purine-nucleoside phosphorylase: punA; purine-nucleoside phosphorylase: deoD.
Deoxyadenosine => dAMP. ATP + Deoxyadenosine <=> ADP + dAMP (R02089, EC 2.7.1.76). Catalysed by deoxyadenosine/deoxycytidine kinase: dck (S100390_v1c03850), dck (S100390_v1c04450).
dAMP <=> dADP. ATP + dAMP <=> ADP + dADP (R01547, EC 2.7.4.3). Catalysed by adenylate kinase: adk.
Deoxyinosine <=> Hypoxanthine. Deoxyinosine + Orthophosphate <=> Hypoxanthine + 2-Deoxy-D-ribose 1-phosphate (R02748, EC 2.4.2.1). Catalysed by purine-nucleoside phosphorylase: punA; purine-nucleoside phosphorylase: deoD.
AMP <=> Adenine. AMP + Diphosphate <=> Adenine + 5-Phospho-alpha-D-ribose 1-diphosphate (R00190, EC 2.4.2.7). Catalysed by adenine phosphoribosyltransferase: apt.
Adenosine <=> Adenine. Adenosine + Orthophosphate <=> Adenine + alpha-D-Ribose 1-phosphate (R01561, EC 2.4.2.1). Catalysed by purine-nucleoside phosphorylase: punA; purine-nucleoside phosphorylase: deoD.
Xanthine => Xanthosine 5'-phosphate. Xanthosine 5'-phosphate + Diphosphate <=> Xanthine + 5-Phospho-alpha-D-ribose 1-diphosphate (R02142, EC 2.4.2.8). Catalysed by hypoxanthine phosphoribosyltransferase: hprT.
Xanthosine <=> Xanthine. Xanthosine + Orthophosphate <=> Xanthine + alpha-D-Ribose 1-phosphate (R02297, EC 2.4.2.1). Catalysed by purine-nucleoside phosphorylase: punA; purine-nucleoside phosphorylase: deoD.
Carbamoyl phosphate => HCO3- + Ammonia. ATP + Ammonia + HCO3- <=> ADP + Carbamoyl phosphate + H2O (R00150, EC 2.7.2.2). Catalysed by carbamate kinase: arcC (S100390_v1c01800).
ADP => dADP. dADP + Thioredoxin disulfide + H2O <=> Thioredoxin + ADP (R02017, EC 1.17.4.1). Catalysed by ribonucleoside-diphosphate reductase alpha chain: nrdE (S100390_v1c07930).
GMP => IMP. IMP + Ammonia + NADP+ <=> GMP + NADPH + H+ (R01134, EC 1.7.1.7). Catalysed by GMP reductase: guaC (S100390_v1c04240).
Guanine => GMP. GMP + Diphosphate <=> Guanine + 5-Phospho-alpha-D-ribose 1-diphosphate (R01229, EC 2.4.2.8). Catalysed by hypoxanthine phosphoribosyltransferase: hprT.
GDP => dGDP. dGDP + Thioredoxin disulfide + H2O <=> GDP + Thioredoxin (R02019, EC 1.17.4.1). Catalysed by ribonucleoside-diphosphate reductase alpha chain: nrdE.
dGTP => dGMP. dGTP + H2O <=> dGMP + Diphosphate (R01855, EC 3.6.1.-). Catalysed by XTP/dITP diphosphohydrolase: rdgB (S100390_v1c04280).
dGMP <=> dGDP. ATP + dGMP <=> ADP + dGDP (R02090, EC 2.7.4.8). Catalysed by guanylate kinase: gmk.
N6-Succino-2-amino-2'-deoxyadenylate => dZMP. N6-Succino-2-amino-2'-deoxyadenylate <=> dZMP + Fumarate (R12851, EC 4.3.2.2). Catalysed by adenylosuccinate lyase: purB.
dZMP => dZDP. dZMP + ATP <=> dZDP + ADP (R12852, EC 2.7.4.8). Catalysed by guanylate kinase: gmk.
Deoxyguanosine <=> Guanine. Deoxyguanosine + Orthophosphate <=> Guanine + 2-Deoxy-D-ribose 1-phosphate (R01969, EC 2.4.2.1). Catalysed by purine-nucleoside phosphorylase: punA; purine-nucleoside phosphorylase: deoD.
GTP => Guanosine 3'-diphosphate 5'-triphosphate. ATP + GTP <=> AMP + Guanosine 3'-diphosphate 5'-triphosphate (R00429, EC 2.7.6.5). Catalysed by GTP diphosphokinase / guanosine-3',5'-bis(diphosphate) 3'-diphosphatase: relA (S100390_v1c05990).
Guanosine 3',5'-bis(diphosphate) <=> GDP. Guanosine 3',5'-bis(diphosphate) + H2O <=> GDP + Diphosphate (R00336, EC 3.1.7.2). Catalysed by GTP diphosphokinase / guanosine-3',5'-bis(diphosphate) 3'-diphosphatase: relA.
ITP => IMP. ITP + H2O <=> IMP + Diphosphate (R00720, EC 3.6.1.66). Catalysed by XTP/dITP diphosphohydrolase: rdgB.
alpha-D-Ribose 1-phosphate <=> D-Ribose 5-phosphate (R01057, EC 5.4.2.2). Catalysed by phosphoglucomutase: manB (S100390_v1c02700).
XTP => Xanthosine 5'-phosphate. XTP + H2O <=> Xanthosine 5'-phosphate + Diphosphate (R02720, EC 3.6.1.66). Catalysed by XTP/dITP diphosphohydrolase: rdgB.
dITP => 2'-Deoxyinosine 5'-phosphate. dITP + H2O <=> 2'-Deoxyinosine 5'-phosphate + Diphosphate (R03531, EC 3.6.1.66). Catalysed by XTP/dITP diphosphohydrolase: rdgB.
2',3'-Cyclic AMP => 3'-AMP. 2',3'-Cyclic AMP + H2O <=> 3'-AMP (R03537, EC 3.1.4.16). Catalysed by 2',3'-cyclic-nucleotide 2'-phosphodiesterase: S100390_v1c00980.
2',3'-Cyclic GMP => Guanosine 3'-phosphate. 2',3'-Cyclic GMP + H2O <=> Guanosine 3'-phosphate (R05135, EC 3.1.4.16). Catalysed by 2',3'-cyclic-nucleotide 2'-phosphodiesterase: S100390_v1c00980.

## Modules complete in this genome
PRPP biosynthesis, ribose-5P => PRPP (M00005)
